Pathway: ABC transporters - Rhodobacter capsulatus
KEGG pathway rcp02010
Organism: Rhodobacter capsulatus (Prokaryotes > Bacteria > Alphaproteobacteria > Rhodobacter)
Projected from a reference pathway through KEGG orthologs, so not all of it need apply to this organism.
Class: Environmental Information Processing > Membrane transport

## Interactions and regulation (reference wiring, genes placed by orthology)
Key: -> activation, -| inhibition, => induced expression, =| repressed expression, --- binding, -+- dissociation, ..> indirect effect, -/- lost interaction, ... state change.
Sulfate/Thiosulfate is linked to the complex of cysA + cysW + cysT (relation type not given)
Orthophosphate is linked to the complex of pstB + pstA + pstC + pstS (relation type not given)
Orthophosphoric monoester is linked to the complex of phnC + phnE1/phnE2 + phnD (relation type not given)
Taurine is linked to the complex of tauB + tauC + tauA (relation type not given)
4-Amino-5-hydroxymethyl-2-methylpyrimidine/N-Formyl-4-amino-5-aminomethyl-2-methylpyrimidine is linked to the complex of RCAP_rcc02854 [thiZ] + RCAP_rcc02855 [thiX] + RCAP_rcc02853 [thiY] (relation type not given)
Spermidine/Putrescine is linked to the complex of potA2 group (potA2, potG1, potG2, potA3, potA4) + potB2 group (potB2, potH1, potH2, potB3, potB4) + potC1 group (potC1, potI2, potI3, potC2, potC3) + potD2 group (potD2, potF, potD3, potD4, potD5) (relation type not given)
Thiamine is linked to the complex of thiQ + thiP + thiB (relation type not given)
Fe3+ is linked to the complex of RCAP_rcc02120 [afuC] + RCAP_rcc02579 [afuB] + RCAP_rcc02578 [afuA] (relation type not given)
Molybdate is linked to the complex of modC1/modC2 + modB1/modB2 + modA1/modA2 (relation type not given)
L-Amino acid is linked to the complex of bztD/RCAP_rcp00004 [aapP] + bztC + bztB + bztA (relation type not given)
Maltose/Maltodextrin is linked to RCAP_rcc02025 [malK] (relation type not given)
Betaine/Choline/L-Proline is linked to the complex of proV1/proV2 + proW1/proW2 + proX1/proX2/RCAP_rcc03297 [proX] (relation type not given)
Galactose oligosaccharide/Cyclomaltodextrin/Maltodextrin is linked to RCAP_rcc02025 [malK] (relation type not given)
L-Valine/L-Leucine/L-Isoleucine is linked to the complex of livF1/livF2/livF3 + livG1/livG2/livG3 + livM1/livM2/livM3 + livH1/livH2/livH3 + livK1/livJ/livK2 (relation type not given)
Mannitol/D-Sorbitol is linked to the complex of RCAP_rcc02025 [malK] + RCAP_rcc02024 [smoG] + RCAP_rcc02023 [smoF] + RCAP_rcc02022 [smoE] (relation type not given)
Urea is linked to the complex of urtE + urtD + urtC + urtA + urtB (relation type not given)
Sucrose/Maltose/alpha,alpha-Trehalose is linked to the complex of aglE + aglK + aglG + aglF (relation type not given)
Oligopeptide is linked to the complex of oppD2 + oppC2 + oppB2 + oppA2 (relation type not given)
alpha,alpha-Trehalose/Maltose is linked to RCAP_rcc02025 [malK] (relation type not given)
Phospholipid is linked to the complex of RCAP_rcc01572 [mlaF] + RCAP_rcc01573 [mlaE] + RCAP_rcc03389 [mlaC] + RCAP_rcc02606 [mlaD] (relation type not given)
Adenosine/Inosine/Uridine is linked to the complex of RCAP_rcc00786 [bmpA]/RCAP_rcc03232 [bmpA] + RCAP_rcc00787 [nupC]/RCAP_rcc03235 [nupC] + RCAP_rcc00789 [nupA]/RCAP_rcc03233 [nupA] + RCAP_rcc00788 [nupB]/RCAP_rcc03234 [nupB] (relation type not given)
D-Xylose is linked to the complex of xylG/RCAP_rcc02372 [xylG] + xylH/RCAP_rcc02371 [xylH] + xylF/RCAP_rcc02373 [xylF] (relation type not given)
D-Fructose is linked to the complex of rbsA + rbsC + rbsB (relation type not given)
Erythritol is linked to the complex of RCAP_rcc02659 [eryE] + RCAP_rcc02660 [eryF] + RCAP_rcc02657 [eryG] (relation type not given)
sn-Glycerol 3-phosphate is linked to the complex of ugpC + ugpE + ugpA + ugpB (relation type not given)

## Genes
cysP (RCAP_rcc02744): sulfate/thiosulfate ABC transporter, periplasmic sulfate/thiosulfate-binding protein [K23163]
cysT (RCAP_rcc02536): sulfate ABC transporter, permease protein CysT [K02046]
cysW (RCAP_rcc02535): sulfate ABC transporter, permease protein CysW [K02047]
cysA (RCAP_rcc02534): sulfate ABC transporter, ATP-binding protein CysA [K02045; EC 7.3.2.3]
tauA (RCAP_rcc02241): taurine ABC transporter, periplasmic taurine-binding protein TauA [K15551]
tauC (RCAP_rcc02243): taurine ABC transporter, permease protein TauC [K15552]
tauB (RCAP_rcc02242): taurine ABC transporter, ATP-binding protein TauB [K10831; EC 7.6.2.7]
RCAP_rcc02853: ABC transporter, periplasmic substrate-binding protein [K15598]
RCAP_rcc02855: ABC transporter, permease protein [K15599]
RCAP_rcc02854: ABC transporter, ATP-binding protein [K15600]
modA1 (RCAP_rcc00562): molybdenum ABC transporter, periplasmic molybdenum-binding protein ModA-1 [K02020]
modA2 (RCAP_rcc02219): molybdate ABC transporter, periplasmic molybdate-binding protein ModA-2 [K02020]
modB1 (RCAP_rcc00563): molybdenum ABC transporter, permease protein ModB-1 [K02018]
modB2 (RCAP_rcc02218): molybdate ABC transporter, permease protein ModB-2 [K02018]
modC1 (RCAP_rcc00564): molybdenum ABC transporter, ATP-binding protein ModC-1 [K02017; EC 7.3.2.5]
modC2 (RCAP_rcc02220): molybdate ABC transporter, ATP-binding protein ModC-2 [K02017; EC 7.3.2.5]
RCAP_rcc02578: iron(III) ABC transporter, periplasmic iron(III)-compound-binding protein [K02012]
RCAP_rcc02579: Fe(III) ABC transporter, permease protein [K02011]
RCAP_rcc02120: ABC transporter, ATP-binding/periplasmic substrate-binding protein [K02010; EC 7.2.2.7]
thiB (RCAP_rcc02697): thiamine ABC transporter, periplasmic thiamin-binding protein [K02064]
thiP (RCAP_rcc02698): thiamine ABC transporter, permease protein [K02063]
thiQ (RCAP_rcc02699): thiamine ABC transporter, ATP-binding protein [K02062; EC 7.6.2.15]
potD2 (RCAP_rcc01388): polyamine ABC transporter, periplasmic polyamine-binding protein PotD-2 [K11069]
potF (RCAP_rcc02186): polyamine ABC transporter, periplasmic polyamine-binding protein PotF [K11069]
potD3 (RCAP_rcc02268): polyamine ABC transporter, periplasmic polyamine-binding protein PotD-3 [K11069]
potD4 (RCAP_rcc02452): polyamine ABC transporter, periplasmic polyamine-binding protein PotD-4 [K11069]
potD5 (RCAP_rcc02959): polyamine ABC transporter, periplasmic polyamine-binding protein-5 [K11069]
potC1 (RCAP_rcc01391): polyamine ABC transporter, permease protein PotC-1 [K11070]
potI2 (RCAP_rcc01894): polyamine ABC transporter, permease protein PotI-2 [K11070]
potI3 (RCAP_rcc02185): polyamine ABC transporter, permease protein PotI-3 [K11070]
potC2 (RCAP_rcc02266): polyamine ABC transporter, permease protein PotC-2 [K11070]
potC3 (RCAP_rcc02449): polyamine ABC transporter, permease protein PotC-3 [K11070]
potB2 (RCAP_rcc01390): polyamine ABC transporter, permease protein PotB-2 [K11071]
potH1 (RCAP_rcc01895): polyamine ABC transporter, permease protein PotH-1 [K11071]
potH2 (RCAP_rcc02184): polyamine ABC transporter, permease protein PotH-2 [K11071]
potB3 (RCAP_rcc02267): polyamine ABC transporter, permease protein PotB-3 [K11071]
potB4 (RCAP_rcc02450): polyamine ABC transporter, permease protein PotB-4 [K11071]
potA2 (RCAP_rcc01389): polyamine ABC transporter, ATP binding protein PotA-2 [K11072; EC 7.6.2.11]
potG1 (RCAP_rcc01893): polyamine ABC transporter, ATP-binding protein PotG-1 [K11072; EC 7.6.2.11]
potG2 (RCAP_rcc02183): polyamine ABC transporter, ATP-binding protein PotG-2 [K11072; EC 7.6.2.11]
potA3 (RCAP_rcc02269): polyamine ABC transporter, ATP-binding protein PotA-3 [K11072; EC 7.6.2.11]
potA4 (RCAP_rcc02451): polyamine ABC transporter, ATP-binding protein PotA-4 [K11072; EC 7.6.2.11]
proX1 (RCAP_rcc00895): glycine betaine/L-proline ABC transporter, periplasmic glycine betaine/L-proline-binding protein ProX-1 [K02002]
RCAP_rcc03297: glycine betaine/L-proline ABC transporter, periplasmic glycine betaine/L-proline-binding protein [K02002]
proX2 (RCAP_rcp00102): glycine betaine/L-proline ABC transporter, substrate-binding protein ProX-2 [K02002]
proW1 (RCAP_rcc00894): glycine betaine/L-proline ABC transporter, permease protein ProW-1 [K02001]
proW2 (RCAP_rcp00103): glycine betaine/L-proline ABC transporter, permease protein ProW-2 [K02001]
proV1 (RCAP_rcc00893): glycine betaine/L-proline ABC transporter, ATP-binding protein ProV-1 [K02000; EC 7.6.2.9]
proV2 (RCAP_rcp00104): glycine betaine/L-proline ABC transporter, ATP-binding protein ProV-2 [K02000; EC 7.6.2.9]
RCAP_rcc02025: polyols ABC transporter, ATP-binding protein [K10111; EC 7.5.2.-]
RCAP_rcc02022: polyols ABC transporter, periplasmic polyols-binding protein [K10227]
RCAP_rcc02023: polyols ABC transporter, permease protein [K10228]
RCAP_rcc02024: polyols ABC transporter, permease protein [K10229]
aglE (RCAP_rcc01771): alpha-glucosides ABC transporter, substrate-binding protein [K10232]
aglF (RCAP_rcc01772): alpha-glucoside ABC transporter, permease protein [K10233]
aglG (RCAP_rcc01773): alpha-glucoside ABC transporter, permease protein [K10234]
aglK (RCAP_rcc01775): alpha-glucoside ABC transporter, ATP-binding protein [K10235]
RCAP_rcc03389: toluene tolerance family protein [K07323]
RCAP_rcc02606: mammalian cell entry related domain protein [K02067]
RCAP_rcc01573: ABC transporter, permease protein [K02066]
RCAP_rcc01572: ABC transporter, ATP-binding protein [K02065]
RCAP_rcc00786: basic membrane lipoprotein family [K07335]
RCAP_rcc03232: basic membrane lipoprotein family [K07335]
RCAP_rcc00788: monosacharide ABC transporter, permease protein [K23535]
RCAP_rcc03234: monosacharide ABC transporter, permease protein [K23535]
RCAP_rcc00787: monosacharide ABC transporter, permease protein [K23536]
RCAP_rcc03235: monosacharide ABC transporter, permease protein [K23536]
RCAP_rcc00789: monosacharide ABC transporter, ATP-binding protein [K23537]
RCAP_rcc03233: monosacharide ABC transporter, ATP-binding protein [K23537]
xylF (RCAP_rcc00018): xylose ABC transporter, xylose-binding protein XylF [K10543]
RCAP_rcc02373: monosacharide ABC transporter, periplasmic monosacharide-binding protein [K10543]
xylH (RCAP_rcc00017): xylose ABC transporter, permease protein XylH [K10544]
RCAP_rcc02371: monosacharide ABC transporter, permease protein [K10544]
xylG (RCAP_rcc00016): xylose ABC transporter, ATP-binding protein XylG [K10545; EC 7.5.2.10]
RCAP_rcc02372: monosacharide ABC transporter, ATP-binding protein [K10545; EC 7.5.2.10]
rbsB (RCAP_rcc02019): ribose ABC transporter, periplasmic ribose-binding protein [K10552]
rbsC (RCAP_rcc02018): ribose ABC transporter, permease protein [K10553]
rbsA (RCAP_rcc02017): ribose ABC transporter, ATP-binding protein [K10554]
RCAP_rcc02657: monosacharide ABC transporter, periplasmic monosacharide-binding protein [K17202]
RCAP_rcc02660: monosacharide ABC transporter, permease protein [K17203]
RCAP_rcc02659: monosacharide ABC transporter, ATP-binding protein [K17204]
ugpB (RCAP_rcc01024): sn-glycerol-3-phosphate-binding periplasmic protein ugpB [K05813]
ugpA (RCAP_rcc01023): sn-glycerol-3-phosphate transport system permease protein UgpA [K05814]
ugpE (RCAP_rcc01022): sn-glycerol-3-phosphate transport system permease protein UgpE [K05815]
ugpC (RCAP_rcc01021): sn-glycerol-3-phosphate transport ATP-binding protein UgpC [K05816; EC 7.6.2.10]
pstS (RCAP_rcc03503): phosphate ABC transporter, periplasmic phosphate-binding protein [K02040]
pstC (RCAP_rcc03502): phosphate ABC transporter, permease protein PstC [K02037]
pstA (RCAP_rcc03501): phosphate ABC transporter, permease protein PstA [K02038]
pstB (RCAP_rcc03500): phosphate ABC transporter, ATP-binding protein [K02036; EC 7.3.2.1]
phnD (RCAP_rcc01188): phosphonate ABC transporter, periplasmic phosphonate-binding protein PhnD [K02044]
phnE1 (RCAP_rcc01189): phosphonate ABC transporter, permease protein PhnE-1 [K02042]
phnE2 (RCAP_rcc01190): phosphonate ABC transporter, permease protein PhnE-2 [K02042]
phnC (RCAP_rcc01187): phosphonate ABC transporter, ATP-binding protein PhnC [K02041; EC 7.3.2.2]
bztA (RCAP_rcc00335): glutamate/aspartate ABC transporter, periplasmic glutamate/aspartate-binding protein BztA [K09969]
bztB (RCAP_rcc00336): glutamate/aspartate ABC transporter, permease protein BztB [K09970]
bztC (RCAP_rcc00337): glutamate/aspartate ABC transporter, permease protein BztC [K09971]
bztD (RCAP_rcc00338): glutamate/aspartate ABC transporter, ATP-binding protein BztD [K09972; EC 7.4.2.1]
RCAP_rcp00004: polar amino acid ABC transporter, ATP-binding protein [K09972; EC 7.4.2.1]
livK1 (RCAP_rcc01852): branched-chain amino acid ABC transporter, periplasmic branched-chain amino acid-binding protein LivK-1 [K01999]
livJ (RCAP_rcc02442): branched-chain amino acid ABC transporter, periplasmic branched-chain amino acid-binding protein LivJ [K01999]
livK2 (RCAP_rcc03431): branched-chain amino acid ABC transporter, periplasmic branched-chain amino acid binding protein LivK-2 [K01999]
livH1 (RCAP_rcc01856): branched-chain amino acid ABC transporter, permease protein LivH-1 [K01997]
livH2 (RCAP_rcc02443): branched-chain amino acid ABC transporter, permease protein LivH-2 [K01997]
livH3 (RCAP_rcc03428): branched-chain amino acid ABC transporter, permease protein LivH-3 [K01997]
livM1 (RCAP_rcc01857): branched-chain amino acid ABC transporter, permease protein LivM-1 [K01998]
livM2 (RCAP_rcc02444): branched-chain amino acid ABC transporter, permease protein LivM-2 [K01998]
livM3 (RCAP_rcc03430): branched-chain amino acid ABC transporter, permease protein LivM-3 [K01998]
livG1 (RCAP_rcc01853): branched-chain amino acid ABC transporter, ATP-binding protein LivG-1 [K01995]
livG2 (RCAP_rcc02445): branched-chain amino acid ABC transporter, ATP-binding protein LivG-2 [K01995]
livG3 (RCAP_rcc03427): branched-chain amino acid ABC transporter, ATP-binding protein LivG-3 [K01995]
livF1 (RCAP_rcc01854): branched-chain amino acid ABC transporter, ATP-binding protein LivF-1 [K01996]
livF2 (RCAP_rcc02446): branched-chain amino acid ABC transporter, ATP-binding protein LivF-2 [K01996]
livF3 (RCAP_rcc03432): branched-chain amino acid ABC transporter, ATP-binding protein LivF-3 [K01996]
urtB (RCAP_rcc01226): urea ABC transporter, urea binding protein UrtB [K11959]
urtA (RCAP_rcc01227): urea ABC transporter, permease protein UrtA [K11960]
urtC (RCAP_rcc01228): urea ABC transporter, permease protein UrtC [K11961]
urtD (RCAP_rcc01229): urea ABC transporter, ATP-binding protein UrtD [K11962]
urtE (RCAP_rcc01230): urea ABC transporter, ATP-binding protein UrtE [K11963]
oppA2 (RCAP_rcc02275): oligopeptide ABC transporter, periplasmic oligopeptide-binding protein OppA-2 [K15580]
oppB2 (RCAP_rcc02276): oligopeptide ABC transporter, permease protein OppB-2 [K15581]
oppC2 (RCAP_rcc02277): oligopeptide ABC transporter, permease protein OppC-2 [K15582]
oppD2 (RCAP_rcc02278): oligopeptide ABC transporter, ATP-binding protein OppD-2 [K10823, K15583]
RCAP_rcc02500: ABC transporter, periplasmic substrate-binding protein [K13893]
